Cysteine Metabolism in Vagococcus penaei CD276
Subsystem of EMBL GEMs Vagococcus penaei CD276, a genome-scale metabolic model of Vagococcus penaei CD276. It holds 12 reactions and 8 genes.
The model file names no subsystems; reactions are grouped by the subsystem or pathway that their identifiers have in BiGG, VMH, KEGG or MetaCyc, so a group may be only a fragment of its pathway.

1. Alanyl aminopeptidase (cys-gly), EC 3.4.13.18
   Cys-Gly + H2O => L-Cysteine + Glycine  (cytosol)
   Genes: WP_077276454.1

2. Cysteine synthase  Thiosulfate, EC 2.5.1.47, 2.5.1.49, 4.2.99.8
   O-Acetyl-L-serine + Reduced thioredoxin + Thiosulfate <=> Acetate + L-Cysteine + H+ + Sulfite + Oxidized thioredoxin  (cytosol)
   Genes: WP_077275222.1

3. Cysteine desulfurase
   L-Cysteine => L-Alanine + Sulfur  (cytosol)
   Genes: WP_077276454.1

4. Sulfite reductase  NADPH2, EC 1.8.1.2
   5 H+ + 3 Nicotinamide adenine dinucleotide phosphate - reduced + Sulfite => 3 H2O + Hydrogen sulfide + 3 Nicotinamide adenine dinucleotide phosphate  (cytosol)
   Genes: WP_077275212.1

5. Cysteine synthase, EC 2.5.1.65
   O-Acetyl-L-serine + Hydrogen sulfide => Acetate + L-Cysteine + H+  (cytosol)
   Genes: WP_077275222.1

6. Cysteine synthase, EC 2.5.1.47, 2.5.1.65
   O-Acetyl-L-serine + Hydrogen sulfide => Acetate + L-Cysteine  (cytosol)
   Genes: WP_077275222.1

7. Sulfate adenyltransferase, EC 2.7.7.4
   ATP + GTP + H2O + Sulfate => Adenosine 5'-phosphosulfate + GDP + Phosphate + Diphosphate  (cytosol)
   Genes: WP_077275939.1

8. Adenylyl-sulfate kinase, EC 2.7.1.25
   Adenosine 5'-phosphosulfate + ATP => ADP + H+ + 3'-Phosphoadenylyl sulfate  (cytosol)
   Genes: WP_077275199.1

9. Phosphoadenylyl-sulfate reductase (thioredoxin), EC 1.8.4.8
   3'-Phosphoadenylyl sulfate + Reduced thioredoxin => 2 H+ + Adenosine 3',5'-bisphosphate + Sulfite + Oxidized thioredoxin  (cytosol)
   Genes: WP_077276186.1

10. 3',5'-bisphosphate nucleotidase, EC 3.1.3.7
   H2O + Adenosine 3',5'-bisphosphate => AMP + Phosphate  (cytosol)

11. Serine O-acetyltransferase, EC 2.3.1.30
   Acetyl-CoA + L-Serine <=> O-Acetyl-L-serine + Coenzyme A  (cytosol)
   Genes: WP_077275644.1

12. O-acetyl-L-serine sulfhydrylase, EC 2.5.1.47
   O-Acetyl-L-serine + Thiosulfate => Acetate + S-Sulfo-L-cysteine  (cytosol)
   Genes: WP_077275222.1 or WP_077276652.1

Genes: WP_077275199.1, WP_077275222.1, WP_077276454.1, WP_077276186.1, WP_077275939.1, WP_077275644.1, WP_077276652.1, WP_077275212.1